Pathway: Pentose phosphate pathway - Spiroplasma cantharicola
KEGG pathway scj00030
Organism: Spiroplasma cantharicola (Prokaryotes > Bacteria > Mycoplasmatota > Spiroplasma)
Derived from the reference map by orthology, which does not show that the pathway is active here.
Class: Metabolism > Carbohydrate metabolism

The pentose phosphate pathway is a process of glucose turnover that produces NADPH as reducing equivalents and pentoses as essential parts of nucleotides. There are two different phases in the pathway. One is irreversible oxidative phase in which glucose-6P is converted to ribulose-5P by oxidative decarboxylation, and NADPH is generated. The other is reversible non-oxidative phase in which phosphorylated sugars are interconverted to generate xylulose-5P, ribulose-5P, and ribose-5P. Phosphoribosyl pyrophosphate (PRPP) formed from ribose-5P is an activated compound used in the biosynthesis of histidine and purine/pyrimidine nucleotides. This pathway map also shows the Entner-Doudoroff pathway where 6-P-gluconate is dehydrated and then cleaved into pyruvate and glyceraldehyde-3P.

[Pentose phosphate pathway (Pentose phosphate cycle) (module M00004, partly present)]
1. beta-D-Glucose 6-phosphate => D-Glucono-1,5-lactone 6-phosphate. Reaction R02736 or R10907. No gene is listed for this step.
2. D-Glucono-1,5-lactone 6-phosphate => 6-Phospho-D-gluconate. Reaction R02035. No gene is listed for this step.
3. 6-Phospho-D-gluconate => D-Ribulose 5-phosphate. Reaction R01528 or R10221. No gene is listed for this step.
4. D-Ribulose 5-phosphate <=> D-Xylulose 5-phosphate (R01529, EC 5.1.3.1). Catalysed by ribulose-phosphate 3-epimerase: rpe (SCANT_v1c05910), rpe (SCANT_v1c08370).
5. From the product of step 3: D-Ribulose 5-phosphate <=> D-Ribose 5-phosphate. D-Ribose 5-phosphate <=> D-Ribulose 5-phosphate (R01056, EC 5.3.1.6). Catalysed by ribose 5-phosphate isomerase B: rpiB (SCANT_v1c05900), rpiB (SCANT_v1c00480).
6. D-Ribose 5-phosphate + D-Xylulose 5-phosphate <=> Sedoheptulose 7-phosphate + D-Glyceraldehyde 3-phosphate. Sedoheptulose 7-phosphate + D-Glyceraldehyde 3-phosphate <=> D-Ribose 5-phosphate + D-Xylulose 5-phosphate (R01641, EC 2.2.1.1). Catalysed by transketolase: tkt (SCANT_v1c05060).
7. Sedoheptulose 7-phosphate + D-Glyceraldehyde 3-phosphate <=> D-Erythrose 4-phosphate + D-Fructose 6-phosphate. Reaction R08575. No gene is listed for this step.
8. D-Erythrose 4-phosphate + D-Xylulose 5-phosphate <=> D-Fructose 6-phosphate + D-Glyceraldehyde 3-phosphate. D-Fructose 6-phosphate + D-Glyceraldehyde 3-phosphate <=> D-Erythrose 4-phosphate + D-Xylulose 5-phosphate (R01067, EC 2.2.1.1). Catalysed by transketolase: tkt.
9. D-Fructose 6-phosphate <=> alpha-D-Glucose 6-phosphate. alpha-D-Glucose 6-phosphate <=> D-Fructose 6-phosphate (R13199, EC 5.3.1.9). Catalysed by glucose-6-phosphate isomerase: pgi (SCANT_v1c07930).
10. alpha-D-Glucose 6-phosphate <=> beta-D-Glucose 6-phosphate (R02739, EC 5.3.1.9). Catalysed by glucose-6-phosphate isomerase: pgi.

[Formaldehyde assimilation, ribulose monophosphate pathway (module M00345, partly present)]
1. D-Ribulose 5-phosphate + Formaldehyde <=> D-arabino-Hex-3-ulose 6-phosphate. Reaction R05338. No gene is listed for this step.
2. D-arabino-Hex-3-ulose 6-phosphate <=> D-Fructose 6-phosphate. Reaction R05339. No gene is listed for this step.
3. D-Fructose 6-phosphate => D-Fructose 1,6-bisphosphate. ATP + D-Fructose 6-phosphate <=> ADP + D-Fructose 1,6-bisphosphate (R00756, EC 2.7.1.11). Catalysed by 6-phosphofructokinase 1: pfkA (SCANT_v1c01890).
4. D-Fructose 1,6-bisphosphate <=> D-Glyceraldehyde 3-phosphate. D-Fructose 1,6-bisphosphate <=> Glycerone phosphate + D-Glyceraldehyde 3-phosphate (R01068, EC 4.1.2.13). Catalysed by fructose-bisphosphate aldolase, class II: fbaA (SCANT_v1c09820).

[Further reactions]
- D-Ribose 5-phosphate <=> 5-Phospho-alpha-D-ribose 1-diphosphate. ATP + D-Ribose 5-phosphate <=> AMP + 5-Phospho-alpha-D-ribose 1-diphosphate (R01049, EC 2.7.6.1). Catalysed by ribose-phosphate pyrophosphokinase: prs (SCANT_v1c10010).
- D-Glyceraldehyde 3-phosphate => 3-Phospho-D-glycerate. D-Glyceraldehyde 3-phosphate + NADP+ + H2O <=> 3-Phospho-D-glycerate + NADPH + H+ (R01058, EC 1.2.1.9). Catalysed by glyceraldehyde-3-phosphate dehydrogenase (NADP+): gapN (SCANT_v1c07890).
- D-Fructose 1,6-bisphosphate => D-Fructose 6-phosphate. D-Fructose 1,6-bisphosphate + H2O <=> D-Fructose 6-phosphate + Orthophosphate (R00762, EC 3.1.3.11). Catalysed by fructose-1,6-bisphosphatase II: glpX (SCANT_v1c02540).
- alpha-D-Glucose 6-phosphate <=> beta-D-Fructose 6-phosphate (R02740, EC 5.3.1.9). Catalysed by glucose-6-phosphate isomerase: pgi.
- D-Gluconic acid => 6-Phospho-D-gluconate. ATP + D-Gluconic acid <=> ADP + 6-Phospho-D-gluconate (R01737, EC 2.7.1.12). Catalysed by gluconokinase: SCANT_v1c05970.
- alpha-D-Ribose 1-phosphate <=> D-Ribose 5-phosphate (R01057, EC 5.4.2.2). Catalysed by phosphoglucomutase: manB (SCANT_v1c02770).
- 2-Deoxy-D-ribose 5-phosphate <=> D-Glyceraldehyde 3-phosphate. 2-Deoxy-D-ribose 5-phosphate <=> D-Glyceraldehyde 3-phosphate + Acetaldehyde (R01066, EC 4.1.2.4). Catalysed by deoxyribose-phosphate aldolase: deoC (SCANT_v1c04850).

[Compounds on the reference map, across all species]
Pyruvate; D-Glucose; D-Fructose 6-phosphate; D-Ribose 5-phosphate; D-Glyceraldehyde 3-phosphate; 5-Phospho-alpha-D-ribose 1-diphosphate; D-Ribose; 3-Phospho-D-glycerate; D-Glucono-1,5-lactone; D-Ribulose 5-phosphate; 2-Dehydro-3-deoxy-D-gluconate; beta-D-Glucose; D-Xylulose 5-phosphate; D-Gluconic acid; D-Glycerate; D-Erythrose 4-phosphate; 6-Phospho-D-gluconate; D-Fructose 1,6-bisphosphate; D-Glyceraldehyde; alpha-D-Ribose 1-phosphate; 2-Phospho-D-glycerate; alpha-D-Glucose 6-phosphate; 2-Deoxy-D-ribose 1-phosphate; 2-Deoxy-D-ribose 5-phosphate; D-Ribose 1,5-bisphosphate; beta-D-Glucose 6-phosphate; D-Ribulose 1,5-bisphosphate; 6-Phospho-2-dehydro-D-gluconate; D-Glucono-1,5-lactone 6-phosphate; Deoxyribose; Sedoheptulose; 2-Amino-2-deoxy-D-gluconate; 2-Dehydro-3-deoxy-6-phospho-D-gluconate; Sedoheptulose 7-phosphate; D-arabino-Hex-3-ulose 6-phosphate; 2-Keto-D-gluconic acid; D-Glucosaminate-6-phosphate

[Modules complete in this genome]
- PRPP biosynthesis, ribose-5P => PRPP (M00005)

[Related pathways]
- Glycolysis / Gluconeogenesis; Galactose metabolism; Purine metabolism; Pyrimidine metabolism; Glyoxylate and dicarboxylate metabolism
